L-homocysteine biosynthesis in Actinomadura kijaniata

Class: Amino-acid biosynthesis. Proteins placed by automatic annotation (unreviewed entries).

Sub-pathway: L-homocysteine from S-adenosyl-L-homocysteine
Step 1 of 1: adenosylhomocysteinase (EC 3.13.2.1). Genes: ahcY (HNR61_006370, A0A7W3LUT4), ahcY (HNR61_006371, A0A7W3LUW9)
  S-adenosyl-L-homocysteine + H2O = L-homocysteine + adenosine [RHEA:21708]
